One subsystem of Path2Models BMID000000141403, a genome-scale metabolic model of Burkholderia ambifaria (strain MC40-6): 2 reactions and 1 gene.
The model assigns no subsystems; reactions are grouped by the KEGG pathway of their KEGG reaction, so a group may be only a fragment of its pathway. Arrows are two-way because the pipeline did not curate directions.

reaction | equation | compartment | EC | gene rule | PMID
R07809_c | H2O + MNXM9280 <-> N-acetyl-D-galactosamine + MNXM9325 | intracellular | 3.2.1.52 | BamMC406_2738 | -
R07810_c | H2O + MNXM7904 <-> N-acetyl-D-galactosamine + MNXM9325 | intracellular | 3.2.1.52 | BamMC406_2738 | -

Subsystem: Glycosaminoglycan degradation